# Cytoskeleton organisation > microfilament network > actin organisation > regulatory protein (WALLIN)

Organism: Zea mays
Source: MapMan bin assignment (MapMan store resource 537)

Genes assigned to this bin (2):
- LOC100275804 (uncharacterized LOC100275804)
- LOC103647990 (uncharacterized LOC103647990)

Identifier: 20.2.3.3
Parent bin: Cytoskeleton organisation > microfilament network > actin organisation
